Organism: Aquilegia oxysepala
Source: MapMan bin assignment (PLAZA 5.0)

Genes assigned to this bin (1):
- Aqoxy5G03556

MapMan bin: Protein homeostasis > ubiquitin-proteasome system > membrane-associated protein degradation > ER-associated protein degradation (ERAD) > substrate extraction > substrate-to-CDC48 bridging factor (PUX1)
Identifier: 19.2.4.2.2.1
Parent bin: Protein homeostasis > ubiquitin-proteasome system > membrane-associated protein degradation > ER-associated protein degradation (ERAD) > substrate extraction
